L-arginine biosynthesis in Spirosoma radiotolerans

Class: Amino-acid biosynthesis. Proteins placed by automatic annotation (unreviewed entries).

Sub-pathway: N(2)-acetyl-L-ornithine from L-glutamate
Step 2 of 4: acetylglutamate kinase (EC 2.7.2.8). Genes: argB (SD10_07150, A0A0E3ZTR2)
  N-acetyl-L-glutamate + ATP = N-acetyl-L-glutamyl 5-phosphate + ADP [RHEA:14629]
Step 3 of 4: N-acetyl-gamma-glutamyl-phosphate reductase (EC 1.2.1.38). Genes: argC (SD10_18290, A0A0E3V895)
  N-acetyl-L-glutamate 5-semialdehyde + phosphate + NADP(+) = N-acetyl-L-glutamyl 5-phosphate + NADPH + H(+) [RHEA:21588]

Sub-pathway: carbamoyl phosphate from bicarbonate
Step 1 of 1: carbamoyl-phosphate synthase (glutamine-hydrolyzing) (EC 6.3.5.5). Genes: carA (SD10_25400, A0A0E3ZZL3)
  hydrogencarbonate + L-glutamine + 2 ATP + H2O = carbamoyl phosphate + L-glutamate + 2 ADP + phosphate + 2 H(+) [RHEA:18633]
  L-glutamine + H2O = L-glutamate + NH4(+) [RHEA:15889]

Sub-pathway: L-arginine from L-ornithine and carbamoyl phosphate
Step 3 of 3: argininosuccinate lyase (EC 4.3.2.1). Genes: argH (SD10_05380, A0A0E3V5T1)
  2-(N(omega)-L-arginino)succinate = fumarate + L-arginine [RHEA:24020]

Not placed at a step:
Member: N-succinylornithine carbamoyltransferase (EC 2.1.3.11). Genes: argF' (SD10_07145, A0A0E3ZUV1)
  N(2)-succinyl-L-ornithine + carbamoyl phosphate = N(2)-succinyl-L-citrulline + phosphate + H(+) [RHEA:25884]
Other members. Genes: SD10_18300 (A0A0E3ZWC2)
